# Selenocompound metabolism - Paenisporosarcina antarctica
KEGG pathway panc00450
Organism: Paenisporosarcina antarctica (Prokaryotes > Bacteria > Bacilli > Paenisporosarcina)
The steps and any description are KEGG's general ones. This genome's genes are matched to them by orthology.
Class: Metabolism > Metabolism of other amino acids

[Reactions]
L-Selenocysteine => L-Alanine + Hydrogen selenide. L-Selenocysteine + Reduced acceptor <=> Hydrogen selenide + L-Alanine + Acceptor (R03599, EC 4.4.1.16). Catalysed by cysteine desulfurase / selenocysteine lyase: E2636_05040.
Hydrogen selenide => Selenophosphoric acid. ATP + Hydrogen selenide + H2O <=> AMP + Selenophosphoric acid + Orthophosphate (R03595, EC 2.7.9.3). Catalysed by selenide, water dikinase: selD (E2636_03290).
L-Selenocysteine => L-Selenocystathionine. O-Phosphorylhomoserine + L-Selenocysteine <=> L-Selenocystathionine + Orthophosphate (R04944, EC 2.5.1.48). Catalysed by cystathionine gamma-synthase: E2636_15850.
L-Selenocystathionine => Selenohomocysteine. L-Selenocystathionine + H2O <=> Selenohomocysteine + Ammonia + Pyruvate (R04941, EC 4.4.1.13). Catalysed by cysteine-S-conjugate beta-lyase: E2636_05230.
L-Selenomethionine => Methaneselenol. L-Selenomethionine + H2O <=> Methaneselenol + Ammonia + 2-Oxobutanoate (R04770, EC 4.4.1.11). Catalysed by methionine-gamma-lyase: megL (E2636_05735).
L-Selenomethionine => Selenomethionyl-tRNA(Met). ATP + L-Selenomethionine + tRNA(Met) <=> AMP + Diphosphate + Selenomethionyl-tRNA(Met) (R04773, EC 6.1.1.10). Catalysed by methionyl-tRNA synthetase: metG (E2636_18265).
L-Selenocysteine => L-Selenocystathionine. O-Succinyl-L-homoserine + L-Selenocysteine <=> L-Selenocystathionine + Succinate (R04946, EC 2.5.1.48). Catalysed by cystathionine gamma-synthase: E2636_15850.
Selenite => Hydrogen selenide. Hydrogen selenide + 3 NADP+ + 3 H2O <=> Selenite + 3 NADPH + 5 H+ (R03596, EC 1.8.1.9). Catalysed by thioredoxin reductase (NADPH): trxB (E2636_01390), trxB (E2636_04785).
Methylselenic acid => Methaneselenol. 2 NADPH + 2 H+ + Methylselenic acid <=> 2 NADP+ + 2 H2O + Methaneselenol (R09372, EC 1.8.1.9). Catalysed by thioredoxin reductase (NADPH): trxB.
